A KEGG organism pathway
Organism: Trichosurus vulpecula (common brushtail) (Eukaryotes > Animals > Mammals > other Metatheria)
Derived from the reference map by orthology, which does not show that the pathway is active here.

[Interactions and regulation (reference wiring, genes placed by orthology)]
  Dopamine activates DRD2, DRD1, DRD5 and DRD3/DRD4.
  DRD5 activates GNAQ and GNAS/GNAL.
  GNAS/GNAL activates ADCY5.
  ADCY5 activates 3',5'-Cyclic AMP.
  3',5'-Cyclic AMP activates PRKACA/PRKACB/118838058 [PKA].
  PRKACA/PRKACB/118838058 [PKA] activates CREB1 group (CREB1, ATF2, ATF4, CREB3L3, CREB3, CREB3L4, CREB3L2, CREB3L1, CREB5, ATF6B), PPP1R1B, CACNA1C/CACNA1D, GRIN2A/GRIN2B and GRIA1 group (GRIA1, GRIA2, GRIA3, GRIA4) by phosphorylation.
  PRKACA/PRKACB/118838058 [PKA] indirectly activates MAPK11 group (MAPK11, MAPK12, MAPK14, MAPK13, MAPK8, MAPK9, MAPK10).
  PRKACA/PRKACB/118838058 [PKA] inhibits 118835675 [SCN1A] by phosphorylation.
  MAPK11 group activates FOS.
  PPP1R1B inhibits PPP1CB group (PPP1CB, PPP1CA, PPP1CC, 118847782 [PPP1C]).
  PPP1CB group inhibits CACNA1C/CACNA1D, GRIN2A/GRIN2B and GRIA1 group by dephosphorylation.
  GNAQ activates PLCB2 group (PLCB2, PLCB1, PLCB4, PLCB3).
  PLCB2 group activates D-myo-Inositol 1,4,5-trisphosphate and Diacylglycerol.
  D-myo-Inositol 1,4,5-trisphosphate activates ITPR1/ITPR2/ITPR3.
  Diacylglycerol activates PRKCA/PRKCB/PRKCG.
  PRKCA/PRKCB/PRKCG activates FOS.
  DRD1 activates GNAQ and GNAS/GNAL.
  DRD2 activates SLC6A3.
  DRD2 activates GNAI2 group (GNAI2, GNAI1, GNAI3, GNAO1, GNB1, GNB2, GNB5, GNG3, GNG4, GNG5, GNG7, GNG8, GNG10, GNG14, GNG12, GNG13, GNGT1, GNGT2, 118830789 [GNG11]) and the complex of ARRB1/ARRB2 + PPP2CA group (PPP2CA, PPP2CB, PPP2R1B, PPP2R1A, PPP2R2D, PPP2R2A, PPP2R2B, PPP2R2C, PPP2R3B, PPP2R3A, PPP2R3C, PPP2R5E, PPP2R5C, PPP2R5A, PPP2R5B, PPP2R5D, 118853918 [PPP2C]).
  GNAI2 group activates KCNJ3 group (KCNJ3, KCNJ6, KCNJ9, KCNJ5) and PLCB2 group.
  GNAI2 group inhibits CACNA1A/CACNA1B, 118835675 [SCN1A] and ADCY5.
  DRD3/DRD4 activates GNAI2 group.
  Calcium cation activates CALM1 group (CALM1, CALML4, CALML6, CALM3, CALM2, 118831351 [CALM], 118834006 [CALM], 118840414 [CALM], 118843074 [CALM], 118850235 [CALM], 118850478 [CALM]), PRKCA/PRKCB/PRKCG and CREB1 group.
  CALM1 group activates PPP3CB/PPP3CC/PPP3CA and CAMK2G group (CAMK2G, CAMK2B, CAMK2A, CAMK2D).
  PPP3CB/PPP3CC/PPP3CA inhibits PPP1R1B and CACNA1C/CACNA1D by dephosphorylation.
  PPP2CA group inhibits AKT2/AKT1/AKT3 by dephosphorylation.
  AKT2/AKT1/AKT3 inhibits GSK3A/GSK3B by phosphorylation.
  GSK3A/GSK3B indirectly inhibits GRIN2A/GRIN2B and the complex of KIF5C/KIF5B/KIF5A + GRIA1 group.
  GSK3A/GSK3B indirectly activates the complex of CLOCK + BMAL1.

[Genes]
  118836143: monoamine oxidase [K00274; EC 1.4.3.4]
  MAOA (118837385): amine oxidase [flavin-containing] A [K00274; EC 1.4.3.4]
  COMT (118834369): catechol O-methyltransferase [K00545; EC 2.1.1.6]
  118836659: catechol O-methyltransferase [K00545; EC 2.1.1.6]
  DDC (118831896): aromatic-L-amino-acid decarboxylase [K01593; EC 4.1.1.28, 4.1.1.105]
  CALM1 (118828114): (RefSeq) LOW QUALITY PROTEIN: calmodulin-1 [K02183]
  CALML4 (118828843): (RefSeq) calmodulin-like protein 4 [K02183]
  118831351: calmodulin-1-like [K02183]
  118834006: calmodulin-1-like [K02183]
  CALML6 (118835477): (RefSeq) calmodulin-like protein 6 [K02183]
  CALM3 (118840117): (RefSeq) calmodulin-3 [K02183]
  118840414: calmodulin-1-like [K02183]
  CALM2 (118842940): (RefSeq) calmodulin-2 [K02183]
  118843074: neo-calmodulin-like [K02183]
  118850235: calmodulin-1-like [K02183]
  118850478: calmodulin-A-like [K02183]
  CLOCK (118853262): circadian locomoter output cycles kaput protein [K02223; EC 2.3.1.48]
  BMAL1 (118853117): aryl hydrocarbon receptor nuclear translocator-like protein 1 [K02296]
  PRKCA (118849188): classical protein kinase C alpha type [K02677; EC 2.7.11.13]
  GSK3B (118838833): glycogen synthase kinase 3 beta [K03083; EC 2.7.11.26]
  PPP2R1B (118837915): (RefSeq) serine/threonine-protein phosphatase 2A 65 kDa regulatory subunit A beta isoform isoform X1 [K03456]
  PPP2R1A (118838702): (RefSeq) serine/threonine-protein phosphatase 2A 65 kDa regulatory subunit A alpha isoform [K03456]
  DRD1 (118844339): dopamine receptor D1 [K04144]
  DRD2 (118839093): dopamine receptor D2 [K04145]
  DRD3 (118839162): dopamine receptor D3 [K04146]
  DRD4 (118855253): dopamine receptor D4 [K04147]
  CACNA1A (118847485): voltage-dependent calcium channel P/Q type alpha-1A [K04344]
  118838058: protein kinase A [K04345; EC 2.7.11.11]
  PRKACA (118847966): protein kinase A [K04345; EC 2.7.11.11]
  PRKACB (118848983): protein kinase A [K04345; EC 2.7.11.11]
  GNG14 (118834695): guanine nucleotide-binding protein G(I)/G(S)/G(O) subunit gamma-12 [K04347]
  GNG12 (118846226): guanine nucleotide-binding protein G(I)/G(S)/G(O) subunit gamma-12 [K04347]
  PPP3CB (118830262): (RefSeq) serine/threonine-protein phosphatase 2B catalytic subunit beta isoform isoform X1 [K04348; EC 3.1.3.16]
  PPP3CC (118841495): (RefSeq) serine/threonine-protein phosphatase 2B catalytic subunit gamma isoform isoform X1 [K04348; EC 3.1.3.16]
  PPP3CA (118852891): (RefSeq) serine/threonine-protein phosphatase 2B catalytic subunit alpha isoform isoform X1 [K04348; EC 3.1.3.16]
  PPP2R2D (118828850): (RefSeq) serine/threonine-protein phosphatase 2A 55 kDa regulatory subunit B delta isoform isoform X1 [K04354]
  PPP2R2A (118843077): (RefSeq) serine/threonine-protein phosphatase 2A 55 kDa regulatory subunit B alpha isoform [K04354]
  PPP2R2B (118844327): (RefSeq) serine/threonine-protein phosphatase 2A 55 kDa regulatory subunit B beta isoform [K04354]
  PPP2R2C (118853424): (RefSeq) protein phosphatase 2, regulatory subunit B, gamma isoform X1 [K04354]
  ATF4 (118852245): cyclic AMP-dependent transcription factor ATF-4 [K04374]
  FOS (118829992): proto-oncogene protein c-fos [K04379]
  PPP2CA (118841913): (RefSeq) serine/threonine-protein phosphatase 2A catalytic subunit alpha isoform [K04382; EC 3.1.3.16]
  PPP2CB (118853145): (RefSeq) serine/threonine-protein phosphatase 2A catalytic subunit beta isoform [K04382; EC 3.1.3.16]
  118853918: serine/threonine-protein phosphatase 2A catalytic subunit beta isoform-like [K04382; EC 3.1.3.16]
  ARRB1 (118839522): beta-arrestin [K04439]
  ARRB2 (118858429): beta-arrestin [K04439]
  MAPK8 (118828245): mitogen-activated protein kinase 8/9/10 (c-Jun N-terminal kinase) [K04440; EC 2.7.11.24]
  MAPK9 (118844016): mitogen-activated protein kinase 8/9/10 (c-Jun N-terminal kinase) [K04440; EC 2.7.11.24]
  MAPK10 (118852741): mitogen-activated protein kinase 8/9/10 (c-Jun N-terminal kinase) [K04440; EC 2.7.11.24]
  MAPK11 (118851558): p38 MAP kinase [K04441; EC 2.7.11.24]
  MAPK12 (118851839): p38 MAP kinase [K04441; EC 2.7.11.24]
  MAPK14 (118856435): p38 MAP kinase [K04441; EC 2.7.11.24]
  MAPK13 (118857305): p38 MAP kinase [K04441; EC 2.7.11.24]
  ATF2 (118837606): cyclic AMP-dependent transcription factor ATF-2 [K04450]
  AKT2 (118838525): RAC serine/threonine-protein kinase [K04456; EC 2.7.11.1]
  AKT1 (118843286): RAC serine/threonine-protein kinase [K04456; EC 2.7.11.1]
  AKT3 (118846414): RAC serine/threonine-protein kinase [K04456; EC 2.7.11.1]
  CAMK2G (118828014): calcium/calmodulin-dependent protein kinase (CaM kinase) II [K04515; EC 2.7.11.17]
  CAMK2B (118841496): calcium/calmodulin-dependent protein kinase (CaM kinase) II [K04515; EC 2.7.11.17]
  CAMK2A (118844613): calcium/calmodulin-dependent protein kinase (CaM kinase) II [K04515; EC 2.7.11.17]
  CAMK2D (118854006): calcium/calmodulin-dependent protein kinase (CaM kinase) II [K04515; EC 2.7.11.17]
  GNAO1 (118844522): guanine nucleotide-binding protein G(o) subunit alpha [K04534]
  GNB1 (118837923): guanine nucleotide-binding protein G(I)/G(S)/G(T) subunit beta-1 [K04536]
  GNB2 (118856302): guanine nucleotide-binding protein G(I)/G(S)/G(T) subunit beta-2 [K04537]
  GNB5 (118829064): guanine nucleotide-binding protein subunit beta-5 [K04539]
  GNG3 (118854080): guanine nucleotide-binding protein G(I)/G(S)/G(O) subunit gamma-3 [K04540]
  GNG4 (118847895): guanine nucleotide-binding protein G(I)/G(S)/G(O) subunit gamma-4 [K04541]
  GNG5 (118845527): guanine nucleotide-binding protein G(I)/G(S)/G(O) subunit gamma-5 [K04542]
  GNG7 (118847784): guanine nucleotide-binding protein G(I)/G(S)/G(O) subunit gamma-7 [K04543]
  GNG8 (118835413): guanine nucleotide-binding protein G(I)/G(S)/G(O) subunit gamma-8 [K04544]
  GNG10 (118834311): guanine nucleotide-binding protein G(I)/G(S)/G(O) subunit gamma-10 [K04545]
  118830789: guanine nucleotide-binding protein G(I)/G(S)/G(O) subunit gamma-11 [K04546]
  GNG13 (118830633): guanine nucleotide-binding protein G(I)/G(S)/G(O) subunit gamma-13 [K04547]
  GNGT1 (118831635): guanine nucleotide-binding protein G(T) subunit gamma-T1 [K04548]
  GNGT2 (118845915): guanine nucleotide-binding protein G(I)/G(S)/G(O) subunit gamma-T2 [K04549]
  GNAI2 (118831208): guanine nucleotide-binding protein G(i) subunit alpha [K04630]
  GNAI1 (118851481): guanine nucleotide-binding protein G(i) subunit alpha [K04630]
  GNAI3 (118856281): guanine nucleotide-binding protein G(i) subunit alpha [K04630]
  GNAS (118840956): guanine nucleotide-binding protein G(s) subunit alpha [K04632]
  GNAL (118845734): guanine nucleotide-binding protein G(olf) subunit alpha [K04633]
  GNAQ (118831200): guanine nucleotide-binding protein G(q) subunit alpha [K04634]
  118835675: voltage-gated sodium channel type I alpha [K04833]
  CACNA1B (118843271): voltage-dependent calcium channel N type alpha-1B [K04849]
  CACNA1C (118849734): voltage-dependent calcium channel L type alpha-1C [K04850]
  CACNA1D (118830781): voltage-dependent calcium channel L type alpha-1D [K04851]
  ITPR1 (118830947): (RefSeq) inositol 1,4,5-trisphosphate receptor type 1 isoform X1 [K04958]
  ITPR2 (118849843): inositol 1,4,5-triphosphate receptor type 2 [K04959]
  ITPR3 (118856813): (RefSeq) inositol 1,4,5-trisphosphate receptor type 3 [K04960]
  KCNJ3 (118838210): potassium inwardly-rectifying channel subfamily J member 3 [K04997]
  KCNJ5 (118838694): potassium inwardly-rectifying channel subfamily J member 5 [K04999]
  KCNJ6 (118840266): potassium inwardly-rectifying channel subfamily J member 6 [K05000]
  KCNJ9 (118845442): potassium inwardly-rectifying channel subfamily J member 9 [K05002]
  SLC6A3 (118833511): solute carrier family 6 (neurotransmitter transporter, dopamine) member 3 [K05036]
  GRIA1 (118843672): glutamate receptor 1 [K05197]
  GRIA2 (118853298): glutamate receptor 2 [K05198]
  GRIA3 (118832783): glutamate receptor 3 [K05199]
  GRIA4 (118836771): glutamate receptor 4 [K05200]
  GRIN2A (118832103): glutamate receptor ionotropic, NMDA 2A [K05209]
  GRIN2B (118851147): glutamate receptor ionotropic, NMDA 2B [K05210]
  DRD5 (118854357): dopamine receptor D5 [K05840]
  PLCB2 (118828622): phosphatidylinositol phospholipase C, beta [K05858; EC 3.1.4.11]
  PLCB1 (118841591): phosphatidylinositol phospholipase C, beta [K05858; EC 3.1.4.11]
  PLCB4 (118843823): phosphatidylinositol phospholipase C, beta [K05858; EC 3.1.4.11]
  PLCB3 (118853803): phosphatidylinositol phospholipase C, beta [K05858; EC 3.1.4.11]
  CREB1 (118848850): cyclic AMP-responsive element-binding protein 1 [K05870]
  PPP1CB (118841873): (RefSeq) serine/threonine-protein phosphatase PP1-beta catalytic subunit [K06269; EC 3.1.3.16]
  118847782: LOW QUALITY PROTEIN: serine/threonine-protein phosphatase PP1-alpha catalytic subunit-like [K06269; EC 3.1.3.16]
  PPP1CA (118853840): (RefSeq) serine/threonine-protein phosphatase PP1-alpha catalytic subunit [K06269; EC 3.1.3.16]
  PPP1CC (118858749): (RefSeq) serine/threonine-protein phosphatase PP1-gamma catalytic subunit [K06269; EC 3.1.3.16]
  ADCY5 (118837516): adenylate cyclase type 5 [K08045; EC 4.6.1.1]
  SLC18A2 (118830237): MFS transporter, DHA1 family, solute carrier family 18 (vesicular amine transporter), member A1/2 [K08155]
  SLC18A1 (118844247): MFS transporter, DHA1 family, solute carrier family 18 (vesicular amine transporter), member A1/2 [K08155]
  GSK3A (118839066): glycogen synthase kinase 3 alpha [K08822; EC 2.7.11.26]
  CREB5 (118850773): cyclic AMP-responsive element-binding protein 5 [K09047]
  CREB3L3 (118828054): cyclic AMP-responsive element-binding protein 3 [K09048]
  CREB3 (118831024): cyclic AMP-responsive element-binding protein 3 [K09048]
  CREB3L4 (118848011): cyclic AMP-responsive element-binding protein 3 [K09048]
  CREB3L2 (118850742): cyclic AMP-responsive element-binding protein 3 [K09048]
  CREB3L1 (118854112): cyclic AMP-responsive element-binding protein 3 [K09048]
  ATF6B (118857253): cyclic AMP-dependent transcription factor ATF-6 beta [K09049]
  KIF5C (118838021): kinesin family member 5 (plus-end-directed kinesin ATPase) [K10396; EC 5.6.1.3]
  KIF5B (118849808): kinesin family member 5 (plus-end-directed kinesin ATPase) [K10396; EC 5.6.1.3]
  KIF5A (118850743): kinesin family member 5 (plus-end-directed kinesin ATPase) [K10396; EC 5.6.1.3]
  PPP2R3B (118838199): (RefSeq) serine/threonine-protein phosphatase 2A regulatory subunit B'' subunit beta isoform X1 [K11583]
  PPP2R3A (118838464): (RefSeq) serine/threonine-protein phosphatase 2A regulatory subunit B'' subunit alpha isoform X1 [K11583]
  PPP2R3C (118841753): (RefSeq) serine/threonine-protein phosphatase 2A regulatory subunit B'' subunit gamma isoform X1 [K11583]
  PPP2R5E (118828156): (RefSeq) serine/threonine-protein phosphatase 2A 56 kDa regulatory subunit epsilon isoform isoform X1 [K11584]
  PPP2R5C (118840832): (RefSeq) serine/threonine-protein phosphatase 2A 56 kDa regulatory subunit gamma isoform isoform X1 [K11584]
  PPP2R5A (118845697): (RefSeq) serine/threonine-protein phosphatase 2A 56 kDa regulatory subunit alpha isoform [K11584]
  PPP2R5B (118853520): (RefSeq) serine/threonine-protein phosphatase 2A 56 kDa regulatory subunit beta isoform [K11584]
  PPP2R5D (118856461): (RefSeq) serine/threonine-protein phosphatase 2A 56 kDa regulatory subunit delta isoform [K11584]
  PPP1R1B (118847865): (RefSeq) protein phosphatase 1 regulatory subunit 1B [K15494]
  PRKCB (118831716): classical protein kinase C beta type [K19662; EC 2.7.11.13]
  PRKCG (118839200): classical protein kinase C gamma type [K19663; EC 2.7.11.13]

This pathway is Dopaminergic synapse - Trichosurus vulpecula (common brushtail).
KEGG pathway tvp04728
Class: Organismal Systems > Nervous system
